# Protein homeostasis > protein quality control > ER Quality Control (ERQC) machinery > BiP chaperone system > ERdj3B-BiP-SDF2 chaperone complex

Organism: Salvia bowleyana
Source: MapMan bin assignment (PLAZA 5.0)

Protein homeostasis > protein quality control > ER Quality Control (ERQC) machinery > BiP chaperone system > ERdj3B-BiP-SDF2 chaperone complex > chaperone component BiP (2):
SalBow2G3261 SalBow8G1933

Protein homeostasis > protein quality control > ER Quality Control (ERQC) machinery > BiP chaperone system > ERdj3B-BiP-SDF2 chaperone complex > component SDF2 (1):
- SalBow7G4756

Identifier: 19.1.1.2.1
Parent bin: Protein homeostasis > protein quality control > ER Quality Control (ERQC) machinery > BiP chaperone system
Child terms with annotated genes: Protein homeostasis > protein quality control > ER Quality Control (ERQC) machinery > BiP chaperone system > ERdj3B-BiP-SDF2 chaperone complex > chaperone component BiP (2); Protein homeostasis > protein quality control > ER Quality Control (ERQC) machinery > BiP chaperone system > ERdj3B-BiP-SDF2 chaperone complex > component SDF2 (1)
